# Cell cycle organisation > cell cycle control > cyclin-dependent regulation > cyclin-dependent protein kinase inhibitor activities > inhibitor (SIM)

Organism: Marchantia polymorpha
Source: MapMan bin assignment (PLAZA 5.0)

Genes assigned to this bin (1):
- Mapoly0019s0178

Identifier: 13.1.1.3.2
Parent bin: Cell cycle organisation > cell cycle control > cyclin-dependent regulation > cyclin-dependent protein kinase inhibitor activities
